Organism: Homo sapiens
Category: Metabolite Pathway / Metabolic

Description
11-{3,4-dimethyl-5-[(1E)-pent-1-en-1-yl]furan-2-yl}undecanoylcarnitine is an acylcarnitine. The general role of acylcarnitines is to transport acyl-groups, organic acids and fatty acids, from the cytoplasm into the mitochondria so that they can be broken down to produce energy. As part of this process, 11-{3,4-dimethyl-5-[(1E)-pent-1-en-1-yl]furan-2-yl}undecanoic acid is first transported into the cell via the long-chain fatty acid transport protein 1 (FATP1). Once inside the cell it undergoes a reaction to form an acyl-CoA derivative called 11-{3,4-dimethyl-5-[(1E)-pent-1-en-1-yl]furan-2-yl}undecanoyl-CoA. This reaction is facilitated by the long-chain fatty-acid CoA ligase 1 protein, which adds a CoA moiety to appropriate acyl groups. Many acyl-CoA groups will then further react with other zwitterionic compounds such as carnitine (to form acylcarnitines) and amino acids (to form acyl amides). The carnitine needed to form acylcarnitines inside the cell is transported into the cell by the organic cation/carnitine transporter 2. In forming an acylcarnitine derivative, 11-{3,4-dimethyl-5-[(1E)-pent-1-en-1-yl]furan-2-yl}undecanoyl-CoA reacts with L-carnitine to form 11-{3,4-dimethyl-5-[(1E)-pent-1-en-1-yl]furan-2-yl}undecanoylcarnitine. This reaction is catalyzed by carnitine O-palmitoyltransferase. This enzyme resides in the mitochondrial outer membrane. While this reaction takes place, the 11-{3,4-dimethyl-5-[(1E)-pent-1-en-1-yl]furan-2-yl}undecanoylcarnitine is moved into the mitochondrial intermembrane space. Following the reaction, the newly synthesized acylcarnitine is transported into the mitochondrial matrix by a mitochondrial carnitine/acylcarnitine carrier protein found in the mitochondrial inner membrane. Once in the matrix, 11-{3,4-dimethyl-5-[(1E)-pent-1-en-1-yl]furan-2-yl}undecanoylcarnitine can react with the carnitine O-palmitoyltransferase 2 enzyme found in the mitochondrial inner membrane to once again form 11-{3,4-dimethyl-5-[(1E)-pent-1-en-1-yl]furan-2-yl}undecanoyl-CoA and L-carnitine. 11-{3,4-dimethyl-5-[(1E)-pent-1-en-1-yl]furan-2-yl}undecanoyl-CoA then enters into the mitochondrial beta-oxidation pathway to form aceytl-CoA. Acetyl-CoA can go on to enter the TCA cycle, or it can react with L-carnitine to form L-acetylcarnitine in a reaction catalyzed by Carnitine O-acetyltransferase. This reaction can occur in both directions, and L-acetylcarnitine and CoA can react to form acetyl-CoA and L-carnitine in certain circumstances. Finally, acetyl-CoA in the cytosol can be catalyzed by acetyl-CoA carboxylase 1 to form malonyl-CoA, which inhibits the action of carnitine O-palmitoyltransferase 1, thereby preventing 11-{3,4-dimethyl-5-[(1E)-pent-1-en-1-yl]furan-2-yl}undecanoylcarnitine from forming and thereby preventing it from being transported into the mitochondria.

Proteins
Carnitine O-palmitoyltransferase 1, liver isoform (CPT1A, P50416); Long-chain fatty acid transport protein 1 (SLC27A1, Q6PCB7); Mitochondrial carnitine/acylcarnitine carrier protein (SLC25A20, O43772); Long-chain-fatty-acid--CoA ligase 1 (ACSL1, P33121); Acetyl-CoA carboxylase 1 (ACACA, Q13085); Malonyl-CoA decarboxylase, mitochondrial (MLYCD, O95822); Carnitine O-palmitoyltransferase 2, mitochondrial (CPT2, P23786); Carnitine O-acetyltransferase (CRAT, P43155); Transporter

Genes in the diagram
SLC22A5

Compounds and other labels in the diagram
Acetyl-CoA; Adenosine monophosphate; Adenosine triphosphate; Biotin; Carbon dioxide; Coenzyme A; Fatty Acids; L-Acetylcarnitine; L-Carnitine; Magnesium; Malonyl-CoA; Manganese; Pyrophosphate

Reactions among these elements
1. Malonyl-CoA => Acetyl-CoA + Carbon dioxide; enzyme: Malonyl-CoA decarboxylase, mitochondrial (MLYCD)
2. Acetyl-CoA + L-Carnitine <=> L-Acetylcarnitine + Coenzyme A; enzyme: Carnitine O-acetyltransferase (CRAT)
3. L-Acetylcarnitine + L-Carnitine => Acetyl-CoA + Coenzyme A; enzyme: Carnitine O-acetyltransferase (CRAT)
4. Acetyl-CoA => Malonyl-CoA; enzyme: Acetyl-CoA carboxylase 1 (ACACA)

References
PMID 1607358, PMID 8584017, PMID 14702039, PMID 12189492, PMID 7892212

Pathway: Acylcarnitine 11-{3,4-dimethyl-5-[(1E)-pent-1-en-1-yl]furan-2-yl}undecanoylcarnitine (SMP0123498, PW124954)